5-phospho-alpha-D-ribose 1-diphosphate biosynthesis in Candidatus Acidianus copahuensis

Class: Metabolic intermediate biosynthesis. Proteins placed by automatic annotation (unreviewed entries).

Sub-pathway: 5-phospho-alpha-D-ribose 1-diphosphate from D-ribose 5-phosphate (route I)
Step 1 of 1: ribose-phosphate diphosphokinase (EC 2.7.6.1). Genes: prs (CM19_06105, A0A031LQC5)
  D-ribose 5-phosphate + ATP = 5-phospho-alpha-D-ribose 1-diphosphate + AMP + H(+) [RHEA:15609]
